Pyrimidine salvage in Candidatus Puniceispirillum marinum IMCC1322

Genome GCF_000024465.1 (Alphaproteobacteria); 6 of 11 orthologous groups present.

- Cdd, Cytidine deaminase (COG0295; EC 3.5.4.5): SAR116_RS08320 (WP_013046480.1, 140 aa)
- SsnA, Cytosine deaminase (COG0402; EC 3.5.4.1): SAR116_RS01650 (WP_013045197.1, 456 aa), SAR116_RS07090 (WP_013046243.1, 459 aa)
- Upp, Uracil phosphoribosyltransferase (COG0035; EC 2.4.2.9): SAR116_RS08325 (WP_013046481.1, 209 aa)
- NrdA, Ribonucleotide reductase alpha subunit (COG0209; EC 1.17.4.1): SAR116_RS01985 (WP_013045260.1, 573 aa), SAR116_RS05340 (WP_013045917.1, 1215 aa)
- Tdk, Thymidine kinase (COG1435; EC 2.7.1.21): SAR116_RS08330 (WP_013046482.1, 202 aa)
- URH1, Pyrimidine-specific ribonucleoside hydrolase (COG1957; EC 3.2.2.8): SAR116_RS08290 (WP_148212279.1, 314 aa)
Not found in this genome: PyrR (COG2065), Udk (COG0572), DeoA (COG0213), NrdB (COG0208), Udp (COG2820)
